Pathway: Glycine, serine and threonine metabolism - Gaopeijia maritima
KEGG pathway gmt00260
Organism: Gaopeijia maritima (Prokaryotes > Bacteria > Gemmatimonadota > Gaopeijia)
Derived from the reference map by orthology, which does not show that the pathway is active here.
Only part of this genome's gene assignments is listed here.
Class: Metabolism > Amino acid metabolism

[Glycine cleavage system (module M00621, complete in this genome)]
Step 1: Glycine + Lipoylprotein <=> [Protein]-S8-aminomethyldihydrolipoyllysine + CO2 (R03425, EC 1.4.4.2). Catalysed by glycine cleavage system P protein (glycine dehydrogenase): gcvP (V3331_12975).
Step 2: [Protein]-S8-aminomethyldihydrolipoyllysine + Tetrahydrofolate <=> Dihydrolipoylprotein + 5,10-Methylenetetrahydrofolate + Ammonia (R04125, EC 2.1.2.10). Catalysed by glycine cleavage system T protein (aminomethyltransferase): gcvT (V3331_08735).
Step 3: Dihydrolipoylprotein => Lipoylprotein. Dihydrolipoylprotein + NAD+ <=> Lipoylprotein + NADH + H+ (R03815, EC 1.8.1.4). Catalysed by dihydrolipoyl dehydrogenase: lpdA (V3331_13640).
Step 4: From the substrate of step 2: Glycine + Tetrahydrofolate => Ammonia + 5,10-Methylenetetrahydrofolate. Glycine + Tetrahydrofolate + NAD+ <=> 5,10-Methylenetetrahydrofolate + Ammonia + CO2 + NADH + H+ (R01221, EC 1.4.1.27). Catalysed by glycine cleavage system P protein (glycine dehydrogenase): gcvP; dihydrolipoyl dehydrogenase: lpdA; glycine cleavage system T protein (aminomethyltransferase): gcvT; glycine cleavage system H protein: gcvH (V3331_12980).

[Threonine biosynthesis, aspartate => homoserine => threonine (module M00018, partly present)]
Step 1: L-Aspartate => 4-Phospho-L-aspartate. ATP + L-Aspartate <=> ADP + 4-Phospho-L-aspartate (R00480, EC 2.7.2.4). Catalysed by bifunctional aspartokinase / homoserine dehydrogenase 1: thrA (V3331_12075).
Step 2: 4-Phospho-L-aspartate => L-Aspartate 4-semialdehyde. L-Aspartate 4-semialdehyde + Orthophosphate + NADP+ <=> 4-Phospho-L-aspartate + NADPH + H+ (R02291, EC 1.2.1.11). Catalysed by aspartate-semialdehyde dehydrogenase: asd (V3331_00910).
Step 3: L-Aspartate 4-semialdehyde <=> L-Homoserine. L-Homoserine + NAD+ <=> L-Aspartate 4-semialdehyde + NADH + H+ (R01773, EC 1.1.1.3). Catalysed by bifunctional aspartokinase / homoserine dehydrogenase 1: thrA. Alternatively: L-Homoserine + NADP+ <=> L-Aspartate 4-semialdehyde + NADPH + H+ (R01775, EC 1.1.1.3). Catalysed by bifunctional aspartokinase / homoserine dehydrogenase 1: thrA.
Step 4: L-Homoserine => O-Phospho-L-homoserine. Reaction R01771.
Step 5: O-Phospho-L-homoserine => L-Threonine. Reaction R01466.

[Further reactions]
- Sarcosine => Glycine. Sarcosine + H2O + Oxygen <=> Glycine + Formaldehyde + Hydrogen peroxide (R00610, EC 1.5.3.1). Catalysed by sarcosine oxidase: solA (V3331_04430).
- Glycine <=> L-Serine. 5,10-Methylenetetrahydrofolate + Glycine + H2O <=> Tetrahydrofolate + L-Serine (R00945, EC 2.1.2.1). Catalysed by glycine hydroxymethyltransferase: glyA (V3331_08185).
- 3-Phospho-D-glycerate <=> 3-Phosphonooxypyruvate. 3-Phospho-D-glycerate + NAD+ <=> 3-Phosphonooxypyruvate + NADH + H+ (R01513, EC 1.1.1.95). Catalysed by D-3-phosphoglycerate dehydrogenase / 2-oxoglutarate reductase: serA (V3331_00955).
- L-Threonine <=> Glycine. L-Threonine <=> Glycine + Acetaldehyde (R00751, EC 4.1.2.48). Catalysed by threonine aldolase: V3331_02810.
- Glycine <=> Glyoxylate. Glycine + 2-Oxoglutarate <=> Glyoxylate + L-Glutamate (R00372, EC 2.6.1.44). Catalysed by alanine-glyoxylate transaminase / serine-glyoxylate transaminase / serine-pyruvate transaminase: V3331_02400.
- Glycine <=> L-Allothreonine. L-Allothreonine <=> Glycine + Acetaldehyde (R06171, EC 4.1.2.48). Catalysed by threonine aldolase: V3331_02810.
- L-Serine <=> Hydroxypyruvate. L-Serine + Pyruvate <=> Hydroxypyruvate + L-Alanine (R00585, EC 2.6.1.51). Catalysed by alanine-glyoxylate transaminase / serine-glyoxylate transaminase / serine-pyruvate transaminase: V3331_02400.
- L-Serine <=> Glycine. L-Serine + Glyoxylate <=> Hydroxypyruvate + Glycine (R00588, EC 2.6.1.45). Catalysed by alanine-glyoxylate transaminase / serine-glyoxylate transaminase / serine-pyruvate transaminase: V3331_02400.
- L-Serine => Phosphatidylserine. CDP-diacylglycerol + L-Serine <=> CMP + Phosphatidylserine (R01800, EC 2.7.8.8). Catalysed by CDP-diacylglycerol---serine O-phosphatidyltransferase: pssA (V3331_07665).
- L-Serine => L-Tryptophan. L-Serine + Indoleglycerol phosphate <=> L-Tryptophan + D-Glyceraldehyde 3-phosphate + H2O (R02722, EC 4.2.1.20). Catalysed by tryptophan synthase alpha chain: trpA (V3331_07580).
- D-Glycerate => 2-Phospho-D-glycerate. D-Glycerate + ATP <=> 2-Phospho-D-glycerate + ADP (R08572, EC 2.7.1.165). Catalysed by glycerate 2-kinase: V3331_10630.
- 2-Phospho-D-glycerate <=> 3-Phospho-D-glycerate (R01518, EC 5.4.2.12). Catalysed by 2,3-bisphosphoglycerate-independent phosphoglycerate mutase: gpmI (V3331_00415).

[Modules complete in this genome]
- Glycine cleavage system (M00621)
